Pathway: Cyanoamino acid metabolism - Coprobacter secundus subsp. similis
KEGG pathway copr00460
Organism: Coprobacter secundus subsp. similis (Prokaryotes > Bacteria > Bacteroidota > Coprobacter)
The steps and any description are KEGG's general ones. This genome's genes are matched to them by orthology.
Class: Metabolism > Metabolism of other amino acids

Reactions:
- L-Aspartate => L-Asparagine. ATP + L-Aspartate + Ammonia <=> AMP + Diphosphate + L-Asparagine (R00483, EC 6.3.1.1). Catalysed by aspartate--ammonia ligase: asnA (Cop2CBH44_28300).
- L-Asparagine => L-Aspartate. L-Asparagine + H2O <=> L-Aspartate + Ammonia (R00485, EC 3.5.1.1). Catalysed by L-asparaginase: Cop2CBH44_26550.
- Dhurrin => (S)-4-Hydroxymandelonitrile. Dhurrin + H2O <=> (S)-4-Hydroxymandelonitrile + beta-D-Glucose (R10035, EC 3.2.1.21). Catalysed by beta-glucosidase: Cop2CBH44_01960, Cop2CBH44_02790, Cop2CBH44_09230, Cop2CBH44_17030, Cop2CBH44_19590, Cop2CBH44_26850, Cop2CBH44_27260, Cop2CBH44_28020.
- Glycine <=> L-Serine. 5,10-Methylenetetrahydrofolate + Glycine + H2O <=> Tetrahydrofolate + L-Serine (R00945, EC 2.1.2.1). Catalysed by glycine hydroxymethyltransferase: glyA (Cop2CBH44_29600).
- Prunasin => Mandelonitrile. Prunasin + H2O <=> Mandelonitrile + D-Glucose (R02558, EC 3.2.1.21). Catalysed by beta-glucosidase: Cop2CBH44_01960, Cop2CBH44_02790, Cop2CBH44_09230, Cop2CBH44_17030, Cop2CBH44_19590, Cop2CBH44_26850, Cop2CBH44_27260, Cop2CBH44_28020.
- Amygdalin => Prunasin. Prunasin + D-Glucose <=> Amygdalin + H2O (R02985, EC 3.2.1.21). Catalysed by beta-glucosidase: Cop2CBH44_01960, Cop2CBH44_02790, Cop2CBH44_09230, Cop2CBH44_17030, Cop2CBH44_19590, Cop2CBH44_26850, Cop2CBH44_27260, Cop2CBH44_28020.
- Lotaustralin => (2R)-2-Hydroxy-2-methylbutanenitrile. Lotaustralin + H2O <=> (2R)-2-Hydroxy-2-methylbutanenitrile + beta-D-Glucose (R10039, EC 3.2.1.21). Catalysed by beta-glucosidase: Cop2CBH44_01960, Cop2CBH44_02790, Cop2CBH44_09230, Cop2CBH44_17030, Cop2CBH44_19590, Cop2CBH44_26850, Cop2CBH44_27260, Cop2CBH44_28020.
- Linamarin => Acetone cyanohydrin. Linamarin + H2O <=> Acetone cyanohydrin + beta-D-Glucose (R10040, EC 3.2.1.21). Catalysed by beta-glucosidase: Cop2CBH44_01960, Cop2CBH44_02790, Cop2CBH44_09230, Cop2CBH44_17030, Cop2CBH44_19590, Cop2CBH44_26850, Cop2CBH44_27260, Cop2CBH44_28020.
